Pantothenate and CoA biosynthesis in unclassified Prevotella (metagenomic species pangenome msp_0339)
Subsystem of Gut microbiome atlas model msp_0339, a genome-scale metabolic model of unclassified Prevotella (metagenomic species pangenome msp_0339). It holds 12 reactions.
The model file names no subsystems; reactions are grouped by the subsystem or pathway that their identifiers have in BiGG, VMH, KEGG or MetaCyc, so a group may be only a fragment of its pathway.

reaction | equation | compartment | EC | gene rule | PMID
2-Acetolactate pyruvate-lyase (carboxylating) | 2 Pyruvate + H+ -> CO2 + ALCTT | cytosol | 2.2.1.6, 4.1.3.18 | - | -
2,3-Dihydroxy-3-methylbutanoate:NADP+ oxidoreductase (isomerizing) | NADPH + H+ + ALCTT -> NADP + 2,3-Dihydroxy-isovalerate | cytosol | 1.1.1.86 | - | -
2,3-Dihydroxy-3-methylbutanoate hydro-lyase | 2,3-Dihydroxy-isovalerate -> H2O + 3-Methyl-2-oxobutanoate | cytosol | 4.2.1.9 | - | -
5,10-Methylenetetrahydrofolate:3-methyl-2-oxobutanoate | H2O + 3-Methyl-2-oxobutanoate + 5-10-Methylenetetrahydrofolate <-> Tetrahydrofolate + 2-Dehydropantoate | cytosol | 2.1.2.11 | - | -
ATP:pantothenate 4'-phosphotransferase | ATP + Pantetheine -> ADP + Phosphopantetheine | cytosol | 2.7.1.33, 2.7.1.34 | - | -
ATP:pantetheine-4'-phosphate adenylyltransferase | ATP + Phosphopantetheine <-> PPi + Dephospho-CoA | cytosol | 2.7.7.3 | - | -
ATP:dephospho-CoA 3'-phosphotransferase | ATP + Dephospho-CoA -> ADP + CoA | cytosol | 2.7.1.24 | - | -
Dephospho-CoA nucleotidohydrolase | H2O + Dephospho-CoA -> AMP + Phosphopantetheine | cytosol | 3.6.1.9 | - | -
ATP:pantothenate 4'-phosphotransferase | ATP + N-Pantothenoylcysteine <-> ADP + (R)-4'-Phosphopantothenoyl-L-cysteine | cytosol | 2.7.1.33 | - | -
N-[(R)-4'-Phosphopantothenoyl]-L-cysteine carboxy-lyase | H+ + (R)-4'-Phosphopantothenoyl-L-cysteine -> CO2 + Phosphopantetheine | cytosol | 4.1.1.36 | - | -
ATP:pantothenate 4'-phosphotransferase | ATP + PAN -> ADP + 4-phosphopantothenate | cytosol | 2.7.1.33 | - | -
phosphopantothenate-cysteine ligase | CTP + L-Cysteine + 4-phosphopantothenate -> PPi + CMP + (R)-4'-Phosphopantothenoyl-L-cysteine | cytosol | 6.3.2.5 | - | -